beta-Alanine metabolism - Peteryoungia desertarenae
KEGG pathway pdes00410
Organism: Peteryoungia desertarenae (Prokaryotes > Bacteria > Alphaproteobacteria > Peteryoungia)
Derived from the reference map by orthology, which does not show that the pathway is active here.
Only part of this genome's gene assignments is listed here.
Class: Metabolism > Metabolism of other amino acids

## Pyrimidine degradation, uracil => beta-alanine, thymine => 3-aminoisobutanoate (module M00046, complete in this genome)
Step 1: Uracil <=> 5,6-Dihydrouracil. 5,6-Dihydrouracil + NAD+ <=> Uracil + NADH + H+ (R00977, EC 1.3.1.1). Catalysed by dihydropyrimidine dehydrogenase (NAD+) subunit PreT: FE840_016755; dihydropyrimidine dehydrogenase (NAD+) subunit PreA: preA (FE840_016760).
Step 2: 5,6-Dihydrouracil <=> 3-Ureidopropionate. 5,6-Dihydrouracil + H2O <=> 3-Ureidopropionate (R02269, EC 3.5.2.2). Catalysed by dihydropyrimidinase: hydA (FE840_016785).
Step 3: 3-Ureidopropionate <=> beta-Alanine. 3-Ureidopropionate + H2O <=> beta-Alanine + CO2 + Ammonia (R00905, EC 3.5.1.6). Catalysed by beta-ureidopropionase / N-carbamoyl-L-amino-acid hydrolase: FE840_016780.
Step 4: New starting compound: Thymine => (R)-5,6-Dihydrothymine. (R)-5,6-Dihydrothymine + NAD+ <=> Thymine + NADH + H+ (R11026, EC 1.3.1.1). Catalysed by dihydropyrimidine dehydrogenase (NAD+) subunit PreT: FE840_016755; dihydropyrimidine dehydrogenase (NAD+) subunit PreA: preA.
Step 5: (R)-5,6-Dihydrothymine => (R)-3-Ureidoisobutyrate. (R)-5,6-Dihydrothymine + H2O <=> (R)-3-Ureidoisobutyrate (R03055, EC 3.5.2.2). Catalysed by dihydropyrimidinase: hydA.
Step 6: (R)-3-Ureidoisobutyrate => (R)-3-Amino-2-methylpropanoate. (R)-3-Ureidoisobutyrate + H2O <=> (R)-3-Amino-2-methylpropanoate + CO2 + Ammonia (R04666, EC 3.5.1.6). Catalysed by beta-ureidopropionase / N-carbamoyl-L-amino-acid hydrolase: FE840_016780.

## Further reactions
* Propanoyl-CoA <=> Propenoyl-CoA. Electron-transferring flavoprotein + Propanoyl-CoA <=> Reduced electron-transferring flavoprotein + Propenoyl-CoA (R04432, EC 1.3.8.1). Catalysed by butyryl-CoA dehydrogenase: FE840_020310.
* Propenoyl-CoA <=> 3-Hydroxypropionyl-CoA. 3-Hydroxypropionyl-CoA <=> Propenoyl-CoA + H2O (R03045, EC 4.2.1.17). Catalysed by enoyl-CoA hydratase: FE840_006275; 3-hydroxyacyl-CoA dehydrogenase / enoyl-CoA hydratase / 3-hydroxybutyryl-CoA epimerase: FE840_006985.
* 3-Oxopropanoate => Acetyl-CoA. 3-Oxopropanoate + CoA + NAD+ <=> Acetyl-CoA + CO2 + NADH + H+ (R00705, EC 1.2.1.18, 1.2.1.27). Catalysed by malonate-semialdehyde dehydrogenase (acetylating) / methylmalonate-semialdehyde dehydrogenase: FE840_007655.
* 3-Oxopropanoate => Acetyl-CoA. 3-Oxopropanoate + CoA + NADP+ <=> Acetyl-CoA + CO2 + NADPH + H+ (R00706, EC 1.2.1.18). Catalysed by malonate-semialdehyde dehydrogenase (acetylating) / methylmalonate-semialdehyde dehydrogenase: FE840_007655.
* 3-Oxopropanoate <=> beta-Alanine. L-Alanine + 3-Oxopropanoate <=> Pyruvate + beta-Alanine (R00907, EC 2.6.1.18). Catalysed by beta-alanine--pyruvate transaminase: FE840_016725.
* beta-Alanine <=> 3-Oxopropanoate. beta-Alanine + 2-Oxoglutarate <=> 3-Oxopropanoate + L-Glutamate (R00908, EC 2.6.1.19). Catalysed by 4-aminobutyrate aminotransferase: FE840_001100.
* beta-Alanine => Pantothenate. ATP + (R)-Pantoate + beta-Alanine <=> AMP + Diphosphate + Pantothenate (R02473, EC 6.3.2.1). Catalysed by pantoate--beta-alanine ligase: FE840_015395.
* 3-Aminopropanal => beta-Alanine. 3-Aminopropanal + NAD+ + H2O <=> beta-Alanine + NADH + H+ (R00904, EC 1.2.1.3). Catalysed by aldehyde dehydrogenase (NAD+): FE840_017115.
* 4-Aminobutyraldehyde => 4-Aminobutanoate. 4-Aminobutyraldehyde + NAD+ + H2O <=> 4-Aminobutanoate + NADH + H+ (R02549, EC 1.2.1.19, 1.2.1.3). Catalysed by aldehyde dehydrogenase (NAD+): FE840_017115; aminobutyraldehyde dehydrogenase: FE840_017695.

## Modules complete in this genome
* Pyrimidine degradation, uracil => beta-alanine, thymine => 3-aminoisobutanoate (M00046)
